Pathway: Streptomycin biosynthesis - Curtobacterium aetherium
KEGG pathway cuf00521
Organism: Curtobacterium aetherium (Prokaryotes > Bacteria > Actinomycetota > Curtobacterium)
Derived from the reference map by orthology, which does not show that the pathway is active here.
Only part of this genome's gene assignments is listed here.
Class: Metabolism > Biosynthesis of other secondary metabolites

dTDP-L-Rha biosynthesis, Glc-1P => dTDP-L-Rha (module M00793, complete in this genome)
1. D-Glucose 1-phosphate => dTDP-glucose. dTTP + D-Glucose 1-phosphate <=> Diphosphate + dTDP-glucose (R02328, EC 2.7.7.24). Catalysed by glucose-1-phosphate thymidylyltransferase: rfbA (KM842_03095).
2. dTDP-glucose => dTDP-4-oxo-6-deoxy-D-glucose. dTDP-glucose <=> dTDP-4-oxo-6-deoxy-D-glucose + H2O (R06513, EC 4.2.1.46). Catalysed by dTDP-glucose 4,6-dehydratase: rfbB (KM842_03070).
3. dTDP-4-oxo-6-deoxy-D-glucose => dTDP-4-dehydro-beta-L-rhamnose. Reaction R06514.
4. dTDP-4-dehydro-beta-L-rhamnose => dTDP-L-rhamnose. dTDP-L-rhamnose + NADP+ <=> dTDP-4-dehydro-beta-L-rhamnose + NADPH + H+ (R02777, EC 1.1.1.133). Catalysed by dTDP-4-dehydrorhamnose reductase: rfbD (KM842_03065).

Further reactions
* D-Glucose 1-phosphate <=> D-Glucose 6-phosphate (R08639, EC 5.4.2.2). Catalysed by phosphoglucomutase: pgm (KM842_10035).
* D-Glucose => D-Glucose 6-phosphate. ATP + D-Glucose <=> ADP + D-Glucose 6-phosphate (R00299, EC 2.7.1.2). Catalysed by glucokinase: KM842_05260.

Modules complete in this genome
* dTDP-L-Rha biosynthesis, Glc-1P => dTDP-L-Rha (M00793)
